Organism: Ceratophyllum demersum
Source: MapMan bin assignment (PLAZA 5.0)

Genes assigned to this bin (2):
- CDE09G0393
- CDE02G0981

MapMan bin: Protein homeostasis > ubiquitin-proteasome system > 26S proteasome > 19S regulatory particle > ATPase components > regulatory component RPT5
Identifier: 19.2.5.2.1.5
Parent bin: Protein homeostasis > ubiquitin-proteasome system > 26S proteasome > 19S regulatory particle > ATPase components
